Organism: Oerskovia KBS0722, genome GCF_005937995.2 (Actinomycetota); 3 of 4 orthologous groups of one pathway present.

- ProB, Glutamate 5-kinase (COG0263; EC 2.7.2.11): FFI11_RS16120 (WP_138824005.1, 380 aa)
  L-glutamate + ATP = L-glutamyl 5-phosphate + ADP
- ProA, Gamma-glutamyl phosphate reductase (COG0014; EC 1.2.1.41): FFI11_RS16085 (WP_138824019.1, 451 aa)
  L-glutamate 5-semialdehyde + phosphate + NADP(+) = L-glutamyl 5-phosphate + NADPH + H(+)
- ProC, Pyrroline-5-carboxylate reductase (COG0345; EC 1.5.1.2): FFI11_RS08010 (WP_138825716.1, 288 aa)
  (1) L-proline + NAD(+) = (S)-1-pyrroline-5-carboxylate + NADH + 2 H(+). (2) L-proline + NADP(+) = (S)-1-pyrroline-5-carboxylate + NADPH + 2 H(+)
Not found in this genome: OCDMu (COG2423)

Pathway or system: Proline biosynthesis.
